Organism: Davidia involucrata
Source: MapMan bin assignment (PLAZA 5.0)

CDC48-NPL4-UFD1 chaperone complex (10):
Dinv20622, Dinv06260, Dinv34699, Dinv37306, Dinv32984, Dinv41998, Dinv15381, Dinv29354, Dinv35778, Dinv23452

Subgroup 2 (39):
Dinv23065, Dinv14164, Dinv02758, Dinv04134, Dinv08525, Dinv25998, Dinv06619, Dinv25693, Dinv25437, Dinv23262, Dinv41444, Dinv17262, Dinv04478, Dinv23556, Dinv13877, Dinv33383, Dinv21652, Dinv16860, Dinv34833, Dinv41171, Dinv03612, Dinv31443, Dinv33806, Dinv32874, Dinv06584,
Dinv36716, Dinv20863, Dinv29163, Dinv20037, Dinv40894, Dinv12692, Dinv37189, Dinv33937, Dinv41880, Dinv21100, Dinv21440, Dinv11490, Dinv36447, Dinv39164

Subgroup 3 (2):
Dinv11261, Dinv33545

Lipid (1):
Dinv12194

Inner nuclear (3):
Dinv13939, Dinv08731, Dinv20107

MapMan bin: Protein homeostasis > ubiquitin-proteasome system > membrane-associated protein degradation
Identifier: 19.2.4
Parent bin: Protein homeostasis > ubiquitin-proteasome system
Child terms with annotated genes: Protein homeostasis > ubiquitin-proteasome system > membrane-associated protein degradation > CDC48-NPL4-UFD1 chaperone complex (10); Protein homeostasis > ubiquitin-proteasome system > membrane-associated protein degradation > ER-associated protein degradation (ERAD) (39); Protein homeostasis > ubiquitin-proteasome system > membrane-associated protein degradation > chloroplast-associated protein degradation (CHLORAD) (2); Protein homeostasis > ubiquitin-proteasome system > membrane-associated protein degradation > lipid droplet-associated protein degradation (LDAD) (1); Protein homeostasis > ubiquitin-proteasome system > membrane-associated protein degradation > inner nuclear membrane-associated protein degradation (INMAD) (3)
